Phospholipid metabolism in Bartonella grahamii as4aup

Class: Lipid metabolism. Proteins placed by automatic annotation (unreviewed entries).

Member: acyl phosphate:glycerol-3-phosphate acyltransferase (EC 2.3.1.275). Genes: plsY (Bgr_11130, C6ADW6)
  an acyl phosphate + sn-glycerol 3-phosphate = a 1-acyl-sn-glycero-3-phosphate + phosphate [RHEA:34075]
Member: phosphate acyltransferase (EC 2.3.1.274). Genes: plsX (Bgr_11410, C6ADZ0)
  a fatty acyl-[ACP] + phosphate = an acyl phosphate + holo-[ACP] [RHEA:42292]
